Metabolic network rhea_METJA of Methanocaldococcus jannaschii (strain ATCC 43067 / DSM 2661 / JAL-1 / JCM 10045 / NBRC 100440) (Methanococcus jannaschii): one group of reactions.

- hydroxylamine reductase: AH2 + hydroxylamine <=> A + NH4(+) + H2O [generic compartment 1]. Genes: hcp

Group: Oxidoreductases: acting on other nitrogenous compounds as donors (EC 1.7)
